Ehrlichia ruminantium Grootvallei
=================================

Carbohydrate-active enzymes of this genome, by CAZy family (locus or protein name [GenBank protein]).
Taxonomy ID: 779
Lineage: cellular organisms; Bacteria; Pseudomonadati; Pseudomonadota; Alphaproteobacteria; Rickettsiales; Anaplasmataceae; Ehrlichia; canis group
Glycoside Hydrolases (GH) in 1 proteins

GHnc
  FDZ58_01475 [QLK58603.1]